Organism: Pisum sativum
Source: MapMan bin assignment (PLAZA 5.0)

Genes assigned to this bin (1):
- Psat1g136080

MapMan bin: Phytohormone action > jasmonic acid > perception and signal transduction > receptor complex > component JAZ
Identifier: 11.7.2.1.2
Parent bin: Phytohormone action > jasmonic acid > perception and signal transduction > receptor complex
